Ectoine biosynthesis in Actinomadura coerulea

Class: Amine and polyamine biosynthesis. Proteins placed by automatic annotation (unreviewed entries).

Sub-pathway: L-ectoine from L-aspartate 4-semialdehyde
Step 1 of 3: diaminobutyrate--2-oxoglutarate transaminase (EC 2.6.1.76). Genes: BKA00_000870 (A0A7X0FW22)
  L-2,4-diaminobutanoate + 2-oxoglutarate = L-aspartate 4-semialdehyde + L-glutamate [RHEA:11160]
Step 2 of 3: diaminobutyrate acetyltransferase (EC 2.3.1.178). Genes: ectA (BKA00_000871, A0A7X0FUJ5)
  L-2,4-diaminobutanoate + acetyl-CoA = (2S)-4-acetamido-2-aminobutanoate + CoA + H(+) [RHEA:16901]
Step 3 of 3: ectoine synthase (EC 4.2.1.108). Genes: ectC (BKA00_000869, A0A7X0FVK3)
  (2S)-4-acetamido-2-aminobutanoate = L-ectoine + H2O [RHEA:17281]
